Cell wall organisation > pectin > rhamnogalacturonan I > biosynthesis > rhamnosyltransferase (RRT)
Cucumis sativus, MapMan bin assignment (MapMan store resource 536)

Identifier: 21.3.2.1.1
Parent bin: Cell wall organisation > pectin > rhamnogalacturonan I > biosynthesis

Genes assigned to this bin (4):
- csav3_5g033020
- csav3_4g010020
- csav3_1g003280
- csav3_1g006270
